# RNA biosynthesis > RNA polymerase II-dependent transcription > transcription initiation > TFIIh basal transcription factor complex > core module > component TFB2

Organism: Tarenaya hassleriana
Source: MapMan bin assignment (PLAZA 5.0)

Genes assigned to this bin (1):
- THA.LOC104814462

Identifier: 15.3.3.5.1.5
Parent bin: RNA biosynthesis > RNA polymerase II-dependent transcription > transcription initiation > TFIIh basal transcription factor complex > core module
